Two-component system - Kaistella antarctica
KEGG pathway cant02020
Organism: Kaistella antarctica (Prokaryotes > Bacteria > Bacteroidota > Kaistella)
Projected from a reference pathway through KEGG orthologs, so not all of it need apply to this organism.
Only part of this genome's gene assignments is listed here.
Class: Environmental Information Processing > Signal transduction

Interactions and regulation (reference wiring, genes placed by orthology):
- Orthophosphate is linked to senX3_1 (relation type not given).
- senX3_1 activates yycF_1/yycF_2 by phosphorylation.
- Potassium cation activates kdpD.

Genes:
- ctaDII (NCTC13489_01465): cytochrome c oxidase cbb3-type subunit I [K00404; EC 7.1.1.9]
- adhB (NCTC13489_01464): cytochrome c oxidase cbb3-type subunit II [K00405]
- ccoP (NCTC13489_02367): cytochrome c oxidase cbb3-type subunit III [K00406]
- cheR (NCTC13489_01126): chemotaxis protein methyltransferase CheR [K00575; EC 2.1.1.80]
- thlA_2 (NCTC13489_00556): acetyl-CoA C-acetyltransferase [K00626; EC 2.3.1.9]
- NCTC13489_01060: potassium-transporting ATPase subunit A [K01546]
- kdpB (NCTC13489_01059): potassium-transporting ATPase ATP-binding subunit [K01547; EC 7.2.2.6]
- glnA (NCTC13489_02124): glutamine synthetase [K01915; EC 6.3.1.2]
- NCTC13489_01546: polysaccharide export protein Wza [K01991]
- dnaA (NCTC13489_00001): chromosomal replication initiator protein [K02313]
- cheB (NCTC13489_01127): two-component system, chemotaxis family, protein-glutamate methylesterase/glutaminase [K03412; EC 3.1.1.61, 3.5.1.44]
- degQ (NCTC13489_01789): serine protease Do [K04771; EC 3.4.21.107]
- hiuH (NCTC13489_01190): 5-hydroxyisourate hydrolase [K07127; EC 3.5.2.17]
- senX3_1 (NCTC13489_01983): two-component system, OmpR family, phosphate regulon sensor histidine kinase PhoR [K07636; EC 2.7.13.3]
- kdpD (NCTC13489_01056): two-component system, OmpR family, sensor histidine kinase KdpD [K07646; EC 2.7.13.3]
- yycF_1 (NCTC13489_00403): two-component system, OmpR family, alkaline phosphatase synthesis response regulator PhoP [K07658]
- yycF_2 (NCTC13489_02888): two-component system, OmpR family, alkaline phosphatase synthesis response regulator PhoP [K07658]
- cusA_2 (NCTC13489_00066): copper/silver efflux system protein [K07787]
- cusB_1 (NCTC13489_00068): membrane fusion protein, copper/silver efflux system [K07798]
- cusB_2 (NCTC13489_00069): membrane fusion protein, copper/silver efflux system [K07798]
- yhjX (NCTC13489_00155): MFS transporter, OFA family, oxalate/formate antiporter [K08177]
- NCTC13489_02724: Cytochrome c551 [K08738]
- divK (NCTC13489_01125): two-component system, cell cycle response regulator DivK [K11443]
- wzc (NCTC13489_01591): Tyrosine-protein kinase wzc [K16692; EC 2.7.10.3]
- sigV_1 (NCTC13489_00018): RNA polymerase sigma-19 factor, ECF subfamily [K23514]
- wzb (NCTC13489_00002): low molecular weight protein-tyrosine phosphatase [K25307; EC 3.1.3.48]
